# Fatty acid degradation - Helicobacter pylori 26695
KEGG pathway heo00071
Organism: Helicobacter pylori 26695 (Prokaryotes > Bacteria > Campylobacterota > Helicobacter)
Projected from a reference pathway through KEGG orthologs, so not all of it need apply to this organism.
Class: Metabolism > Lipid metabolism

## Reactions
- 3-Oxohexanoyl-CoA <=> Butanoyl-CoA + Acetyl-CoA. Acetyl-CoA + Butanoyl-CoA <=> CoA + 3-Oxohexanoyl-CoA (R01177, EC 2.3.1.9). Catalysed by acetyl-CoA C-acetyltransferase: C694_03555.
- Acetoacetyl-CoA <=> Acetyl-CoA. 2 Acetyl-CoA <=> CoA + Acetoacetyl-CoA (R00238, EC 2.3.1.9). Catalysed by acetyl-CoA C-acetyltransferase: C694_03555.
